# FECH
Organism: Homo sapiens

Predicted complexes listed under this subunit:
1. TIMP2, FECH [hu.MAP]
2. FECH, ALKBH8 [hu.MAP3]
3. FECH, TRIM74, ALKBH8 [hu.MAP3]
4. TIMP2, FECH, ALKBH8, MMP26 [hu.MAP2]
5. MMP2, TIMP2, FECH, ATPAF2, ALKBH8 [hu.MAP2]